Sulfur metabolism in Kluyveromyces marxianus
Subsystem of ecModel (Yeast-Species-GEMs, ec_Kluyveromyces_marxianus_GEM), a genome-scale metabolic model of Kluyveromyces marxianus. It holds 18 reactions and 18 genes.

1. ATP adenylyltransferase (r_0223), EC 2.7.7.5, 2.7.7.53
   ADP + GTP + H+ → P1-(5'-adenosyl),P4-(5'-guanosyl) tetraphosphate + phosphate  (cytoplasm)
   Genes: APA1

2. ATP adenylyltransferase (r_0224), EC 2.7.7.5, 2.7.7.53
   GDP + GTP + H+ → P(1),P(4)-bis(5'-guanosyl) tetraphosphate + phosphate  (cytoplasm)
   Genes: APA1

3. O-acetylhomoserine (thiol)-lyase (r_0812), EC 2.5.1.47, 2.5.1.49
   methanethiol + O-acetyl-L-homoserine → acetate + H+ + L-methionine  (cytoplasm)
   Genes: MET17

4. sulfate adenylyltransferase (ADP) (r_1026), EC 2.7.7.5, 2.7.7.53
   ADP + H+ + sulphate → 5'-adenylyl sulfate + phosphate  (cytoplasm)
   Genes: APA1

5. adenylyl-sulfate kinase (No1) (r_0154No1)
   5'-adenylyl sulfate + ATP + 6.3131e-05 prot_W0T7J3 → 3'-phospho-5'-adenylyl sulfate + ADP + H+  (cytoplasm)
   Genes: MET14

6. phosphoadenylyl-sulfate reductase (thioredoxin) (r_0883), EC 1.8.4.8
   3'-phospho-5'-adenylyl sulfate + TRX1 → adenosine 3',5'-bismonophosphate + 2 H+ + sulphite + TRX1 disulphide  (cytoplasm)
   Genes: (TRX2 and MET16) or (TRX1 and MET16)

7. 3',5'-bisphosphate nucleotidase (r_0032), EC 3.1.3.7
   adenosine 3',5'-bismonophosphate + H2O → AMP + phosphate  (cytoplasm)
   Genes: MET22

8. sulfite reductase (NADPH2) (r_1027), EC 1.8.1.2
   5 H+ + 3 NADPH + sulphite → 3 H2O + hydrogen sulfide + 3 NADP(+)  (cytoplasm)
   Genes: MET10 and MET5

9. cysteine synthase (r_0312), EC 2.5.1.47, 2.5.1.49
   hydrogen sulfide + O-acetyl-L-serine → acetate + H+ + L-cysteine  (cytoplasm)
   Genes: MET17

10. cystathionine gamma-synthase (r_0311), EC 2.5.1.48
   L-cysteine + O-acetyl-L-homoserine → acetate + H+ + L-cystathionine  (cytoplasm)
   Genes: STR2

11. O-acetylhomoserine (thiol)-lyase (r_0813), EC 2.5.1.47, 2.5.1.49
   hydrogen sulfide + O-acetyl-L-homoserine → acetate + H+ + L-homocysteine  (cytoplasm)
   Genes: MET17

12. sulfate adenylyltransferase (No1) (r_1025No1)
   ATP + H+ + sulphate + 1.1384e-05 prot_W0TFG9 → 5'-adenylyl sulfate + diphosphate  (cytoplasm)
   Genes: MET3

13. (R)-lactate:ferricytochrome-c 2-oxidoreductase (r_0001), EC 1.1.2.4, 1.1.99.-
   (R)-lactate [cytoplasm] + 2 ferricytochrome c [mitochondrion] → 2 ferrocytochrome c [mitochondrion] + pyruvate [cytoplasm]
   Genes: (DLD1 and CYC7) or (DLD1 and CYC1) or (CYC7 and DLD3) or (DLD3 and CYC1)

14. ferrocytochrome-c:hydrogen-peroxide oxidoreductase (arm) (arm_r_0437)
   2 ferrocytochrome c + hydrogen peroxide → pmet_r_0437  (mitochondrion)
   Genes: (CYC7 and CCP1) or (CYC1 and CCP1)

15. ferrocytochrome-c:hydrogen-peroxide oxidoreductase (No1) (r_0437No1)
   pmet_r_0437 [mitochondrion] + 2.7778e-07 prot_W0TBU7 [cytoplasm] + 2.7778e-07 prot_W0TFP1 [cytoplasm] → 2 ferricytochrome c [mitochondrion] + 2 H2O [mitochondrion]
   Genes: CYC7 and CCP1

16. (R)-lactate:ferricytochrome-c 2-oxidoreductase (r_0002), EC 1.1.2.4, 1.1.99.-
   (R)-lactate + 2 ferricytochrome c → 2 ferrocytochrome c + pyruvate  (mitochondrion)
   Genes: (DLD2 and CYC7) or (DLD2 and CYC1)

17. (S)-lactate:ferricytochrome-c 2-oxidoreductase (r_0004), EC 1.1.2.3
   (S)-lactate [cytoplasm] + 2 ferricytochrome c [mitochondrion] → 2 ferrocytochrome c [mitochondrion] + pyruvate [cytoplasm]
   Genes: (CYC7 and CYB2) or (CYC1 and CYB2)

18. ferrocytochrome-c:hydrogen-peroxide oxidoreductase (No2) (r_0437No2)
   pmet_r_0437 [mitochondrion] + 2.7778e-07 prot_W0TFP1 [cytoplasm] → 2 ferricytochrome c [mitochondrion] + 2 H2O [mitochondrion]
   Genes: CCP1